Adprh
Organism: Mus musculus (translated from human by orthology)
Identifier: P54923
Protein name: ADP-ribosylhydrolase ARH1

Regulation collected from pathway and interaction resources:
- Ar (Androgen receptor) regulates transcription of Adprh [HTRIdb; PMID 20610535]
- Foxp3 (Forkhead box protein P3) regulates transcription of Adprh [HTRIdb; PMID 20554955]